Organism: Armillaria ostoyae. Proteins placed by automatic annotation (unreviewed entries).

Sub-pathway: D-ribose 5-phosphate from D-ribulose 5-phosphate (non-oxidative stage)
Step 1 of 1: ribose-5-phosphate isomerase (EC 5.3.1.6). Genes: ARMOST_12614 (A0A284RKH0)
  aldehydo-D-ribose 5-phosphate = D-ribulose 5-phosphate [RHEA:14657]

Sub-pathway: D-glyceraldehyde 3-phosphate and beta-D-fructose 6-phosphate from D-ribose 5-phosphate and D-xylulose 5-phosphate (non-oxidative stage)
Step 2 of 3: transaldolase (EC 2.2.1.2). Genes: ARMOST_11495 (A0A284RHB3)
  D-sedoheptulose 7-phosphate + D-glyceraldehyde 3-phosphate = D-erythrose 4-phosphate + beta-D-fructose 6-phosphate [RHEA:17053]

Sub-pathway: D-ribulose 5-phosphate from D-glucose 6-phosphate (oxidative stage)
Step 1 of 3: glucose-6-phosphate dehydrogenase (NADP(+)) (EC 1.1.1.49); glucose-6-phosphate dehydrogenase [NAD(P)(+)] (EC 1.1.1.363). Genes: ARMOST_05337 (A0A284QZY2)
  D-glucose 6-phosphate + NADP(+) = 6-phospho-D-glucono-1,5-lactone + NADPH + H(+) [RHEA:15841]
Step 2 of 3: 6-phosphogluconolactonase (EC 3.1.1.31). Genes: ARMOST_09290 (A0A284RB20)
  6-phospho-D-glucono-1,5-lactone + H2O = 6-phospho-D-gluconate + H(+) [RHEA:12556]
Step 3 of 3: phosphogluconate dehydrogenase (NADP(+)-dependent, decarboxylating) (EC 1.1.1.44). Genes: ARMOST_09287 (A0A284RB02)
  6-phospho-D-gluconate + NADP(+) = D-ribulose 5-phosphate + CO2 + NADPH [RHEA:10116]

Sub-pathway: D-xylulose 5-phosphate from D-ribulose 5-phosphate (non-oxidative stage)
Step 1 of 1: ribulose-phosphate 3-epimerase (EC 5.1.3.1). Genes: ARMOST_08862 (A0A284R9V1)
  D-ribulose 5-phosphate = D-xylulose 5-phosphate [RHEA:13677]

Not placed at a step:
Other members. Genes: ARMOST_14124 (A0A284RPQ5)

Pathway: pentose phosphate pathway (carbohydrate degradation) in Armillaria ostoyae.
